Adenosylcobalamin biosynthesis in Sphingomonas panacisoli

Class: Cofactor biosynthesis. Proteins placed by automatic annotation (unreviewed entries).

Sub-pathway: adenosylcobalamin from cob(II)yrinate a,c-diamide
Step 2 of 7: corrinoid adenosyltransferase (EC 2.5.1.17). Genes: FPZ24_01295 (A0A5B8LEV6)
  2 cob(II)yrinate a,c diamide + reduced [electron-transfer flavoprotein] + 2 ATP = 2 adenosylcob(III)yrinate a,c-diamide + 2 triphosphate + oxidized [electron-transfer flavoprotein] + 3 H(+) [RHEA:11528]
  2 cob(II)alamin + reduced [electron-transfer flavoprotein] + 2 ATP = 2 adenosylcob(III)alamin + 2 triphosphate + oxidized [electron-transfer flavoprotein] + 3 H(+) [RHEA:28671]
